# Phytohormone action > signalling peptides > NCRP (non-cysteine-rich-peptide) category > phytosulfokine activity > pythosulfokine peptide receptor (PSKR)

Organism: Oryza alta
Source: MapMan bin assignment (PLAZA 5.0)

Genes assigned to this bin (10):
GWHGAZTO019611 GWHGAZTO089434 GWHGAZTO041708 GWHGAZTO068018 GWHGAZTO032056 GWHGAZTO071287 GWHGAZTO046040 GWHGAZTO016287 GWHGAZTO046043 GWHGAZTO032060

Identifier: 11.10.1.2.2
Parent bin: Phytohormone action > signalling peptides > NCRP (non-cysteine-rich-peptide) category > phytosulfokine activity
